N(7)-methylguanine-tRNA biosynthesis in Enterococcus canis

Class: tRNA modification. Proteins placed by automatic annotation (unreviewed entries).

Member: tRNA (guanine(46)-N(7))-methyltransferase (EC 2.1.1.33). Genes: trmB (RU97_GL002271, A0A1L8REL2)
  guanosine(46) in tRNA + S-adenosyl-L-methionine = N(7)-methylguanosine(46) in tRNA + S-adenosyl-L-homocysteine [RHEA:42708]
